Lelliottia_amnigena_S13_bc13_testmultiplegenomes (TheMEMOLab/SalmonMicrobialGenomeAtlas_SMGA): molybdenum cofactor biosynthesis
Organism: Lelliottia amnigena
6 reactions and 10 genes.
The model file names no subsystems; reactions are grouped by the subsystem or pathway that their identifiers have in BiGG, VMH, KEGG or MetaCyc, so a group may be only a fragment of its pathway.

1. ATP molybdopterin adenylyltransferase (R_rxn16574), EC 2.7.7.75
   ATP + M02488 <-> Diphosphate + 5'-O-{[({[(5aR,8R,9aR)-2-amino-4-oxo-6-sulfanyl-7-sulfido-3,5,5a,8,9a,10-hexahydro-4H-pyrano[3,2-g]pteridin-8-yl]methoxy}phosphinato)oxy]phosphinato}adenosine  (cytosol)
   Genes: Lelliottia_amnigena_S13_bc13__testmultiplegenomes.RAST.CDS.3195

2. adenylyl molybdopterin molybdate molybdate transferase AMP forming (R_rxn16583), EC 2.10.1.1
   H+ + 5'-O-{[({[(5aR,8R,9aR)-2-amino-4-oxo-6-sulfanyl-7-sulfido-3,5,5a,8,9a,10-hexahydro-4H-pyrano[3,2-g]pteridin-8-yl]methoxy}phosphinato)oxy]phosphinato}adenosine + Molybdate -> H2O + AMP + Mo-molybdopterin  (cytosol)
   Genes: Lelliottia_amnigena_S13_bc13__testmultiplegenomes.RAST.CDS.2407 or Lelliottia_amnigena_S13_bc13__testmultiplegenomes.RAST.CDS.2406

3. adenylyltransferase and sulfurtransferase MOCS3 (R_rxn21729), EC 2.7.7.80
   Diphosphate + Carboxyadenylated-MPT-synthases -> ATP + cpd27484  (cytosol)
   Genes: Lelliottia_amnigena_S13_bc13__testmultiplegenomes.RAST.CDS.2408 or Lelliottia_amnigena_S13_bc13__testmultiplegenomes.RAST.CDS.2409

4. thiocarboxylated molybdopterin synthase cyclic pyranopterin monophosphate sulfurtransferase (R_rxn24830), EC 2.8.1.12
   M02488 + 2 cpd27484 -> H2O + 8-amino-2,12,12-trihydroxy-4,4a,5a,6,9,10,11,11a,12,12a-decahydro-[1,3,2]dioxaphosphinino[4',5':5,6]pyrano[3,2-g]pteridine 2-oxide + 2 Thiocarboxylated-MPT-synthases  (cytosol)
   Genes: Lelliottia_amnigena_S13_bc13__testmultiplegenomes.RAST.CDS.2467 or Lelliottia_amnigena_S13_bc13__testmultiplegenomes.RAST.CDS.2468

5. R_rxn45996, EC 4.6.1.17
   H2O + (8S)-3',8-cyclo-7,8-dihydroguanosine 5'-triphosphate <-> Diphosphate + 8-amino-2,12,12-trihydroxy-4,4a,5a,6,9,10,11,11a,12,12a-decahydro-[1,3,2]dioxaphosphinino[4',5':5,6]pyrano[3,2-g]pteridine 2-oxide  (cytosol)
   Genes: Lelliottia_amnigena_S13_bc13__testmultiplegenomes.RAST.CDS.2470

6. R_rxn45425, EC 4.1.99.22
   S-Adenosyl-L-methionine + GTP + A(H2) <-> H+ + L-Methionine + 5'-Deoxyadenosine + an oxidized electron carrier + (8S)-3',8-cyclo-7,8-dihydroguanosine 5'-triphosphate  (cytosol)
   Genes: Lelliottia_amnigena_S13_bc13__testmultiplegenomes.RAST.CDS.2472 or Lelliottia_amnigena_S13_bc13__testmultiplegenomes.RAST.CDS.2473

Genes: Lelliottia_amnigena_S13_bc13__testmultiplegenomes.RAST.CDS.3195, Lelliottia_amnigena_S13_bc13__testmultiplegenomes.RAST.CDS.2407, Lelliottia_amnigena_S13_bc13__testmultiplegenomes.RAST.CDS.2406, Lelliottia_amnigena_S13_bc13__testmultiplegenomes.RAST.CDS.2408, Lelliottia_amnigena_S13_bc13__testmultiplegenomes.RAST.CDS.2409, Lelliottia_amnigena_S13_bc13__testmultiplegenomes.RAST.CDS.2467, Lelliottia_amnigena_S13_bc13__testmultiplegenomes.RAST.CDS.2468, Lelliottia_amnigena_S13_bc13__testmultiplegenomes.RAST.CDS.2472, Lelliottia_amnigena_S13_bc13__testmultiplegenomes.RAST.CDS.2473, Lelliottia_amnigena_S13_bc13__testmultiplegenomes.RAST.CDS.2470